Glycogen biosynthesis in Solimonas aquatica

Class: Glycan biosynthesis. Proteins placed by automatic annotation (unreviewed entries).

Member: glucose-1-phosphate adenylyltransferase (EC 2.7.7.27). Genes: glgC (SAMN04488038_101373, A0A1H9AE72), glgC (SAMN04488038_10454, A0A1H9DJ38)
  alpha-D-glucose 1-phosphate + ATP + H(+) = ADP-alpha-D-glucose + diphosphate [RHEA:12120]
Member: starch synthase (EC 2.4.1.21). Genes: glgA (SAMN04488038_10453, A0A1H9DIG5)
  [(1->4)-alpha-D-glucosyl](n) + ADP-alpha-D-glucose = [(1->4)-alpha-D-glucosyl](n+1) + ADP + H(+) [RHEA:18189]
Other members. Genes: glgB (SAMN04488038_10455, A0A1H9DIP7)
